Pathway: Starch and sucrose metabolism - Corynebacterium occultum
KEGG pathway cok00500
Organism: Corynebacterium occultum (Prokaryotes > Bacteria > Actinomycetota > Corynebacterium)
Projected from a reference pathway through KEGG orthologs, so not all of it need apply to this organism.
Class: Metabolism > Carbohydrate metabolism

[Trehalose biosynthesis, D-glucose-1P => trehalose (module M00565, partly present)]
1) D-Glucose 1-phosphate => ADP-glucose. ATP + D-Glucose 1-phosphate <=> Diphosphate + ADP-glucose (R00948, EC 2.7.7.27). Catalysed by glucose-1-phosphate adenylyltransferase: glgC (COCCU_05325).
2) ADP-glucose => Amylose. Reaction R02421. No gene is listed for this step.
3) Amylose <=> Starch (R02110, EC 2.4.1.18). Catalysed by 1,4-alpha-glucan branching enzyme: glgB (COCCU_05800).
4) Starch => Maltodextrin. Starch + n H2O <=> (n+1) Maltodextrin (R11261, EC 3.2.1.68). Catalysed by isoamylase: glgX (COCCU_09195).
5) Maltodextrin <=> 1-alpha-D-[(1->4)-alpha-D-Glucosyl](n-1)-alpha-D-glucopyranoside (R01824, EC 5.4.99.15). Catalysed by (1->4)-alpha-D-glucan 1-alpha-D-glucosylmutase: treY (COCCU_09210).
6) 1-alpha-D-[(1->4)-alpha-D-Glucosyl](n-1)-alpha-D-glucopyranoside => alpha,alpha-Trehalose. 1-alpha-D-[(1->4)-alpha-D-Glucosyl](n-1)-alpha-D-glucopyranoside + H2O <=> alpha,alpha-Trehalose + Maltodextrin (R11256, EC 3.2.1.141). Catalysed by maltooligosyltrehalose trehalohydrolase: treZ (COCCU_09245).

[Glycogen degradation, glycogen => glucose-6P (module M00855, partly present)]
1) Starch => D-Glucose 1-phosphate. Starch + Orthophosphate <=> Amylose + D-Glucose 1-phosphate (R02111, EC 2.4.1.1). Catalysed by glycogen phosphorylase: malP (COCCU_09095); 4-alpha-glucanotransferase: malQ (COCCU_10070).
2) D-Glucose 1-phosphate <=> D-Glucose 6-phosphate (R08639, EC 5.4.2.2). Catalysed by phosphoglucomutase: pgm (COCCU_11350).

[Further reactions]
  D-Glucose 1-phosphate => UDP-glucose. UTP + D-Glucose 1-phosphate <=> Diphosphate + UDP-glucose (R00289, EC 2.7.7.9). Catalysed by UTP--glucose-1-phosphate uridylyltransferase: gtaB1 (COCCU_01320), gtaB2 (COCCU_04110).
  D-Glucose => D-Glucose 6-phosphate. ATP + D-Glucose <=> ADP + D-Glucose 6-phosphate (R00299, EC 2.7.1.2). Catalysed by glucokinase: glkA (COCCU_09520), glcK (COCCU_11905).
  D-Glucose 6-phosphate <=> D-Fructose 6-phosphate (R00771, EC 5.3.1.9). Catalysed by glucose-6-phosphate isomerase: pgi (COCCU_03910).
  UDP-glucose + D-Glucose 6-phosphate => alpha,alpha'-Trehalose 6-phosphate. UDP-glucose + alpha-D-Glucose 6-phosphate <=> UDP + alpha,alpha'-Trehalose 6-phosphate (R02737, EC 2.4.1.15). Catalysed by trehalose 6-phosphate synthase: otsA (COCCU_11835).
  alpha,alpha'-Trehalose 6-phosphate => alpha,alpha-Trehalose. alpha,alpha'-Trehalose 6-phosphate + H2O <=> alpha,alpha-Trehalose + Orthophosphate (R02778, EC 3.1.3.12). Catalysed by trehalose 6-phosphate phosphatase: otsB (COCCU_11845).
  D-Glucose 1-phosphate + ADP-glucose => alpha-Maltose 1-phosphate. ADP-glucose + D-Glucose 1-phosphate <=> ADP + alpha-Maltose 1-phosphate (R11530, EC 2.4.1.342). Catalysed by alpha-maltose-1-phosphate synthase: glgA (COCCU_05320).
  alpha-Maltose 1-phosphate => Amylose. alpha-Maltose 1-phosphate + Amylose(n) <=> Orthophosphate + Amylose(n+2) (R09994, EC 2.4.99.16). Catalysed by starch synthase (maltosyl-transferring): glgE (COCCU_05805).
  Cellobiose => D-Glucose. Cellobiose + H2O <=> 2 D-Glucose (R00306, EC 3.2.1.21). Catalysed by beta-glucosidase: bglX (COCCU_01735).
  Cellodextrin => Cellobiose + D-Glucose. Cellodextrin + (n-2) H2O <=> (n-2) D-Glucose + Cellobiose (R02887, EC 3.2.1.21). Catalysed by beta-glucosidase: bglX.
  Maltose => D-Glucose + Amylose. Amylose + n D-Glucose <=> n Maltose (R05196, EC 2.4.1.25). Catalysed by 4-alpha-glucanotransferase: malQ.
  Sucrose => D-Glucose + D-Fructose. Sucrose + H2O <=> D-Fructose + D-Glucose (R00801, EC 3.2.1.26). Catalysed by beta-fructofuranosidase: scrB (COCCU_05315).
  Sucrose 6-phosphate => D-Fructose + D-Glucose 6-phosphate. Sucrose 6-phosphate + H2O <=> D-Fructose + D-Glucose 6-phosphate (R03921, EC 3.2.1.26). Catalysed by beta-fructofuranosidase: scrB.
  beta-D-Glucoside => D-Glucose. beta-D-Glucoside + H2O <=> D-Glucose + ROH (R03527, EC 3.2.1.21). Catalysed by beta-glucosidase: bglX.
